# One carbon pool by folate - Kosakonia radicincitans
KEGG pathway krd00670
Organism: Kosakonia radicincitans (Prokaryotes > Bacteria > Enterobacteria > Kosakonia)
Projected from a reference pathway through KEGG orthologs, so not all of it need apply to this organism.
Class: Metabolism > Metabolism of cofactors and vitamins

Cysteine biosynthesis, homocysteine + serine => cysteine (module M00338, complete in this genome)
1) L-Serine + L-Homocysteine => L-Cystathionine. L-Serine + L-Homocysteine <=> L-Cystathionine + H2O (R01290, EC 4.2.1.22). Catalysed by cystathionine beta-synthase: A3780_19610.
2) L-Cystathionine => L-Cysteine. L-Cystathionine + H2O <=> L-Cysteine + Ammonia + 2-Oxobutanoate (R01001, EC 4.4.1.1). Catalysed by cystathionine gamma-lyase: A3780_19615.

C1-unit interconversion, prokaryotes (module M00140, partly present)
1) Tetrahydrofolate <=> 5,10-Methylenetetrahydrofolate. 5,10-Methylenetetrahydrofolate + Glycine + H2O <=> Tetrahydrofolate + L-Serine (R00945, EC 2.1.2.1). Catalysed by glycine hydroxymethyltransferase: A3780_17275.
2) 5,10-Methylenetetrahydrofolate <=> 5,10-Methenyltetrahydrofolate. 5,10-Methylenetetrahydrofolate + NADP+ <=> 5,10-Methenyltetrahydrofolate + NADPH (R01220, EC 1.5.1.5). Catalysed by methylenetetrahydrofolate dehydrogenase (NADP+) / methenyltetrahydrofolate cyclohydrolase: A3780_05255.
3) 5,10-Methenyltetrahydrofolate <=> 10-Formyltetrahydrofolate. 5,10-Methenyltetrahydrofolate + H2O <=> 10-Formyltetrahydrofolate + H+ (R01655, EC 3.5.4.9). Catalysed by methylenetetrahydrofolate dehydrogenase (NADP+) / methenyltetrahydrofolate cyclohydrolase: A3780_05255.
4) 10-Formyltetrahydrofolate <=> Tetrahydrofolate. Reaction R00943. No gene is listed for this step.

Further reactions
L-Methionine => S-Adenosyl-L-methionine. Orthophosphate + Diphosphate + S-Adenosyl-L-methionine <=> ATP + L-Methionine + H2O (R00177, EC 2.5.1.6). Catalysed by S-adenosylmethionine synthetase: A3780_20075.
5-Methyltetrahydrofolate <=> Tetrahydrofolate. 5-Methyltetrahydrofolate + L-Homocysteine <=> Tetrahydrofolate + L-Methionine (R00946, EC 2.1.1.13). Catalysed by 5-methyltetrahydrofolate--homocysteine methyltransferase: metH (A3780_26090).
Tetrahydrofolate <=> 5,10-Methylenetetrahydrofolate. [Protein]-S8-aminomethyldihydrolipoyllysine + Tetrahydrofolate <=> Dihydrolipoylprotein + 5,10-Methylenetetrahydrofolate + Ammonia (R04125, EC 2.1.2.10). Catalysed by glycine cleavage system T protein (aminomethyltransferase): gcvT (A3780_19965).
5,10-Methylenetetrahydrofolate <=> Dihydrofolate. dUMP + 5,10-Methylenetetrahydrofolate <=> Dihydrofolate + dTMP (R02101, EC 2.1.1.45). Catalysed by thymidylate synthase: A3780_19435.
Dihydrofolate <=> Tetrahydrofolate. Tetrahydrofolate + NAD+ <=> Dihydrofolate + NADH + H+ (R00936, EC 1.5.1.3). Catalysed by dihydrofolate reductase: folA (A3780_02525).
Dihydrofolate <=> Tetrahydrofolate. Tetrahydrofolate + NADP+ <=> Dihydrofolate + NADPH + H+ (R00939, EC 1.5.1.3). Catalysed by dihydrofolate reductase: folA.
5,10-Methylenetetrahydrofolate => 5-Methyltetrahydrofolate. 5-Methyltetrahydrofolate + NAD+ <=> 5,10-Methylenetetrahydrofolate + NADH + H+ (R07168, EC 1.5.1.54). Catalysed by methylenetetrahydrofolate reductase (NADH): metF (A3780_25325).
5,10-Methenyltetrahydrofolate => Folinic acid. Folinic acid <=> 5,10-Methenyltetrahydrofolate + H2O (R02300, EC 2.1.2.10). Catalysed by glycine cleavage system T protein (aminomethyltransferase): gcvT.
Folinic acid => 5,10-Methenyltetrahydrofolate. ATP + Folinic acid + H+ <=> ADP + Orthophosphate + 5,10-Methenyltetrahydrofolate (R02301, EC 6.3.3.2). Catalysed by 5-formyltetrahydrofolate cyclo-ligase: A3780_20000.
5,10-Methenyltetrahydrofolate => Tetrahydrofolate. 5'-Phosphoribosylglycinamide + 5,10-Methenyltetrahydrofolate + H2O <=> 5'-Phosphoribosyl-N-formylglycinamide + Tetrahydrofolate (R04326, EC 2.1.2.2). Catalysed by phosphoribosylglycinamide formyltransferase 1: purN (A3780_17015).
10-Formyltetrahydrofolate => Tetrahydrofolate. 10-Formyltetrahydrofolate + H2O <=> Formate + Tetrahydrofolate (R00944, EC 3.5.1.10). Catalysed by formyltetrahydrofolate deformylase: A3780_12410.
10-Formyltetrahydrofolate <=> Tetrahydrofolate. 10-Formyltetrahydrofolate + 5'-Phosphoribosylglycinamide <=> Tetrahydrofolate + 5'-Phosphoribosyl-N-formylglycinamide (R04325, EC 2.1.2.2). Catalysed by phosphoribosylglycinamide formyltransferase 1: purN.
10-Formyltetrahydrofolate <=> Tetrahydrofolate. 10-Formyltetrahydrofolate + 1-(5'-Phosphoribosyl)-5-amino-4-imidazolecarboxamide <=> Tetrahydrofolate + 1-(5'-Phosphoribosyl)-5-formamido-4-imidazolecarboxamide (R04560, EC 2.1.2.3). Catalysed by phosphoribosylaminoimidazolecarboxamide formyltransferase / IMP cyclohydrolase: purH (A3780_26030).
L-Homocysteine => L-Methionine. S-Methyl-L-methionine + L-Homocysteine <=> 2 L-Methionine (R11063, EC 2.1.1.10). Catalysed by homocysteine S-methyltransferase: A3780_01510.
Folate => Tetrahydrofolate. Tetrahydrofolate + 2 NAD+ <=> Folate + 2 NADH + 2 H+ (R00937, EC 1.5.1.3). Catalysed by dihydrofolate reductase: folA.
Folate => Tetrahydrofolate. Tetrahydrofolate + 2 NADP+ <=> Folate + 2 NADPH + 2 H+ (R00940, EC 1.5.1.3). Catalysed by dihydrofolate reductase: folA.
Folate <=> Dihydrofolate. Dihydrofolate + NAD+ <=> Folate + NADH + H+ (R02235, EC 1.5.1.3). Catalysed by dihydrofolate reductase: folA.
Folate <=> Dihydrofolate. Dihydrofolate + NADP+ <=> Folate + NADPH + H+ (R02236, EC 1.5.1.3). Catalysed by dihydrofolate reductase: folA.

Other genes on the map
A3780_19955: glycine dehydrogenase (aminomethyl-transferring) [K00281; EC 1.4.4.2]
A3780_02850: dihydrolipoyl dehydrogenase [K00382; EC 1.8.1.4]
A3780_19960: glycine cleavage system protein H [K02437]

Modules complete in this genome
Tetrahydrofolate biosynthesis, GTP => THF (M00126)
Cysteine biosynthesis, homocysteine + serine => cysteine (M00338)
Glycine cleavage system (M00621)
